Organism: Cardamine hirsuta
Source: MapMan bin assignment (PLAZA 5.0)

Genes assigned to this bin (2):
- CARHR236890
- CARHR110280

MapMan bin: Vesicle trafficking > endocytic trafficking > ESCRT-mediated sorting > ESCRT-III complex > component VPS32/SNF7
Identifier: 22.4.1.3.2
Parent bin: Vesicle trafficking > endocytic trafficking > ESCRT-mediated sorting > ESCRT-III complex
